Vancomycin resistance - Ramlibacter tataouinensis
KEGG pathway rta01502
Organism: Ramlibacter tataouinensis (Prokaryotes > Bacteria > Betaproteobacteria > Ramlibacter)
Derived from the reference map by orthology, which does not show that the pathway is active here.
Class: Human Diseases > Drug resistance: antimicrobial

[Genes]
* ddlA (Rta_09720): Candidate D-alanine-D-alanine ligase [K01921; EC 6.3.2.4]
* alr2 (Rta_01610): Candidate Alanine racemase [K01775; EC 5.1.1.1]
* murF (Rta_09660): Candidate UDP-N-acetylmuramoylalanyl-D-glutamyl-2,6-diaminopimelate--D-alanyl-D-alanyl ligase [K01929; EC 6.3.2.10]
* mraY (Rta_09670): Candidate phospho-N-acetylmuramoyl-pentapeptide-transferase [K01000; EC 2.7.8.13]
* murG (Rta_09700): candidate undecaprenyldiphospho-muramoylpentapeptide b-N-acetylglucosaminyltransferase, Glycosyltransferase Family 28 [K02563; EC 2.4.1.227]
